AGORA2 Clostridiales incertae sedis nov ERR2221277: Folate metabolism
Organism: Clostridiales incertae sedis nov ERR2221277
21 reactions and 18 genes.

reaction | equation | compartment | EC | gene rule | PMID
AKP1: alkaline phosphatase (Dihydroneopterin) | 7,8-dihydroneopterin 3-triphosphate(4-) + 3 H2O -> Dihydroneopterin + 2 H+ + 3 phosphate | cytosol | 3.1.3.1 | Clostridiales_incertae_sedis_nov_ERR2221277.RAST.CDS.237 | -
DHPS: dihydropteroate synthase | 2-Amino-4-hydroxy-6-hydroxymethyl-7,8-dihydropteridine + 4-Aminobenzoate -> Dihydropteroate + H2O | cytosol | 2.5.1.15 | Clostridiales_incertae_sedis_nov_ERR2221277.RAST.CDS.236 or Clostridiales_incertae_sedis_nov_ERR2221277.RAST.CDS.235 | -
DHFS: dihydrofolate synthase | ATP + Dihydropteroate + L-glutamate -> ADP + 7,8-Dihydrofolate + H+ + phosphate | cytosol | 6.3.2.12 | Clostridiales_incertae_sedis_nov_ERR2221277.RAST.CDS.218 and Clostridiales_incertae_sedis_nov_ERR2221277.RAST.CDS.218 | -
DHFOR2: dihydrofolate reductase | 7,8-Dihydrofolate + NADP+ <-> Folate + NADPH | cytosol | 1.5.1.3 | Clostridiales_incertae_sedis_nov_ERR2221277.RAST.CDS.306 or Clostridiales_incertae_sedis_nov_ERR2221277.RAST.CDS.880 or Clostridiales_incertae_sedis_nov_ERR2221277.RAST.CDS.349 | -
DHFR: Dihydrofolate Reductase | 7,8-Dihydrofolate + H+ + NADPH <-> NADP+ + 5,6,7,8-Tetrahydrofolate | cytosol | 1.5.1.3 | Clostridiales_incertae_sedis_nov_ERR2221277.RAST.CDS.349 or Clostridiales_incertae_sedis_nov_ERR2221277.RAST.CDS.880 or Clostridiales_incertae_sedis_nov_ERR2221277.RAST.CDS.306 | -
FTHFL: Formate-Tetrahydrofolate Ligase | ATP + Formate + 5,6,7,8-Tetrahydrofolate -> 10-Formyltetrahydrofolate + ADP + phosphate | cytosol | 6.3.2.17 | Clostridiales_incertae_sedis_nov_ERR2221277.RAST.CDS.321 | -
FPGS7: Folylpolyglutamate Synthetase (10Fthf) | 10-Formyltetrahydrofolate + ATP + 4 L-glutamate -> 10-formyltetrahydrofolate-[Glu](5) + ADP + 3 H2O + H+ + phosphate | cytosol | 6.3.2.17 | Clostridiales_incertae_sedis_nov_ERR2221277.RAST.CDS.218 and Clostridiales_incertae_sedis_nov_ERR2221277.RAST.CDS.218 | -
MTHFC: Methenyltetrahydrofolate Cyclohydrolase | H2O + 5,10-Methenyltetrahydrofolate <-> 10-Formyltetrahydrofolate + H+ | cytosol | 3.5.4.9 | Clostridiales_incertae_sedis_nov_ERR2221277.RAST.CDS.307 | -
GLUFORT: Glutamate formiminotransferase (EC 2.1.2.5) @ Glutamate formyltransferase | 5-Formiminotetrahydrofolate + L-glutamate <-> N-Formimidoyl-L-glutamate + H+ + 5,6,7,8-Tetrahydrofolate | cytosol | 2.1.2.5 | Clostridiales_incertae_sedis_nov_ERR2221277.RAST.CDS.3078 or Clostridiales_incertae_sedis_nov_ERR2221277.RAST.CDS.3078 | -
THFHL: rxn03005 | N2-Formyl-N1-(5-phospho-D-ribosyl)glycinamide + 2 H+ + 5,6,7,8-Tetrahydrofolate <-> N1-(5-Phospho-D-ribosyl)glycinamide + H2O + 5,10-Methenyltetrahydrofolate | cytosol | - | Clostridiales_incertae_sedis_nov_ERR2221277.RAST.CDS.1933 | -
FOMETR: aminomethyltransferase | 5-formyltetrahydrofolate(2-) + H+ <-> H2O + 5,10-Methenyltetrahydrofolate | cytosol | - | Clostridiales_incertae_sedis_nov_ERR2221277.RAST.CDS.1696 | -
FORTHFC: Formiminotetrahydrofolate Cyclodeaminase (Ec 4.3.1.4) | 5-Formiminotetrahydrofolate + 2 H+ <-> 5,10-Methenyltetrahydrofolate + Ammonium | cytosol | 3.2.1.18 | Clostridiales_incertae_sedis_nov_ERR2221277.RAST.CDS.3077 or Clostridiales_incertae_sedis_nov_ERR2221277.RAST.CDS.308 | -
MTHFD: Methylenetetrahydrofolate Dehydrogenase (NADP) | 5,10-Methylenetetrahydrofolate + NADP+ <-> 5,10-Methenyltetrahydrofolate + NADPH | cytosol | 1.5.1.5 | Clostridiales_incertae_sedis_nov_ERR2221277.RAST.CDS.307 | -
FTHFCL: 5-Formethyltetrahydrofolate Cyclo-Ligase | 5-formyltetrahydrofolate(2-) + ATP -> ADP + 5,10-Methenyltetrahydrofolate + phosphate | cytosol | 6.3.3.2 | Clostridiales_incertae_sedis_nov_ERR2221277.RAST.CDS.3763 | -
HPPK: 2-amino-4-hydroxy-6-hydroxymethyldihydropteridine diphosphokinase | 2-Amino-4-hydroxy-6-hydroxymethyl-7,8-dihydropteridine + ATP -> 2-Amino-4-hydroxy-6-hydroxymethyl-7,8-dihydropteridine diphosphate + AMP + H+ | cytosol | 2.7.6.3 | Clostridiales_incertae_sedis_nov_ERR2221277.RAST.CDS.235 | -
FOLD3: dihydropteroate synthase | 2-Amino-4-hydroxy-6-hydroxymethyl-7,8-dihydropteridine diphosphate + 4-Aminobenzoate -> Dihydropteroate + Diphosphate | cytosol | 2.5.1.15 | Clostridiales_incertae_sedis_nov_ERR2221277.RAST.CDS.236 or Clostridiales_incertae_sedis_nov_ERR2221277.RAST.CDS.235 | -
METFR: methylenetetrahydrofolate reductase NADPH2 | 5-Methyltetrahydrofolate + NADP+ <-> 2 H+ + 5,10-Methylenetetrahydrofolate + NADPH | cytosol | 1.5.1.20 | Clostridiales_incertae_sedis_nov_ERR2221277.RAST.CDS.2011 | -
r0120: GTP 7, 8-8, 9-Dihydrolase | GTP + H2O -> Formamidopyrimidine nucleoside triphosphate | cytosol | 3.5.4.16 | Clostridiales_incertae_sedis_nov_ERR2221277.RAST.CDS.238 | -
r0775: Formamidopyrimidine Nucleoside Triphosphate 7, 8-8, 9-Dihydrolase | Formamidopyrimidine nucleoside triphosphate + H2O -> 2,5-Diaminopyrimidine nucleoside triphosphate + Formate + H+ | cytosol | 3.5.4.16 | Clostridiales_incertae_sedis_nov_ERR2221277.RAST.CDS.238 | -
r0777: GTP 7, 8-8, 9-Dihydrolase | 2,5-Diaminopyrimidine nucleoside triphosphate -> 2,5-Diamino-6-(5-triphosphoryl-3,4-trihydroxy-2-oxopentyl)- amino-4-oxopyrimidine | cytosol | 3.5.4.16 | Clostridiales_incertae_sedis_nov_ERR2221277.RAST.CDS.238 | -
r0708: 2-Amino-4-Hydroxy-6- (Erythro-1, 2, 3-Trihydroxypropyl) Dihydropteridine Triphosphate 7, 8-8, 9-Dihydrolase | 7,8-dihydroneopterin 3-triphosphate(4-) + H2O -> 2,5-Diamino-6-(5-triphosphoryl-3,4-trihydroxy-2-oxopentyl)- amino-4-oxopyrimidine | cytosol | 3.5.4.16 | Clostridiales_incertae_sedis_nov_ERR2221277.RAST.CDS.238 or Clostridiales_incertae_sedis_nov_ERR2221277.RAST.CDS.1832 | -

Genes: Clostridiales_incertae_sedis_nov_ERR2221277.RAST.CDS.237, Clostridiales_incertae_sedis_nov_ERR2221277.RAST.CDS.306, Clostridiales_incertae_sedis_nov_ERR2221277.RAST.CDS.880, Clostridiales_incertae_sedis_nov_ERR2221277.RAST.CDS.349, Clostridiales_incertae_sedis_nov_ERR2221277.RAST.CDS.218, Clostridiales_incertae_sedis_nov_ERR2221277.RAST.CDS.236, Clostridiales_incertae_sedis_nov_ERR2221277.RAST.CDS.235, Clostridiales_incertae_sedis_nov_ERR2221277.RAST.CDS.1696, Clostridiales_incertae_sedis_nov_ERR2221277.RAST.CDS.3077, Clostridiales_incertae_sedis_nov_ERR2221277.RAST.CDS.308, Clostridiales_incertae_sedis_nov_ERR2221277.RAST.CDS.3763, Clostridiales_incertae_sedis_nov_ERR2221277.RAST.CDS.321, Clostridiales_incertae_sedis_nov_ERR2221277.RAST.CDS.3078, Clostridiales_incertae_sedis_nov_ERR2221277.RAST.CDS.2011, Clostridiales_incertae_sedis_nov_ERR2221277.RAST.CDS.307, Clostridiales_incertae_sedis_nov_ERR2221277.RAST.CDS.1933, Clostridiales_incertae_sedis_nov_ERR2221277.RAST.CDS.238, Clostridiales_incertae_sedis_nov_ERR2221277.RAST.CDS.1832